Osmoregulated periplasmic glucan (OPG) biosynthesis in Yoonia maricola

Class: Glycan metabolism. Proteins placed by automatic annotation (unreviewed entries).

Other members. Genes: BC777_3802 (A0A2M8W014), BC777_3488 (A0A2M8W0H9), BC777_0300 (A0A2M8WKL6)
